(R)-mevalonate degradation in Thermoflexus hugenholtzii JAD2

Class: Metabolic intermediate metabolism. Proteins placed by automatic annotation (unreviewed entries).

Sub-pathway: (S)-3-hydroxy-3-methylglutaryl-CoA from (R)-mevalonate
Step 1 of 1: hydroxymethylglutaryl-CoA reductase (EC 1.1.1.88). Genes: SAMN02746019_00026630 (A0A212QNY9)
  (R)-mevalonate + 2 NAD(+) + CoA = (3S)-3-hydroxy-3-methylglutaryl-CoA + 2 NADH + 2 H(+) [RHEA:14833]
